Target: Kiss1r
Organism: Rattus norvegicus (translated from human by orthology)
Identifier: A0A0G2JSL6

Regulation collected from pathway and interaction resources:
1. Kiss1 (Metastasis-suppressor KiSS-1) activates Kiss1r [CellChatDB, CellPhoneDB, CellTalkDB, Fantom5, Guide2Pharma, HPMR, HPRD, ICELLNET, KEGG, KEGG-MEDICUS, Ramilowski2015, SIGNOR, STRING, Wang, connectomeDB2020, iTALK, scConnect; PMID 11385580, 11457843, 12944565, 15665093]
2. A0A0G2JSI8 induces transcription of Kiss1r [TRRUST, DoRothEA confidence D; PMID 18331266]
3. Runx2 induces transcription of Kiss1r [ExTRI, NTNU.Curated; PMID 18625716]
4. Binding partners, no direction known: Kiss1r [HINT, HPRD; PMID 11457843, 12879005, 12944565]; Ppp2ca [DOMINO, Lit-BM-17; PMID 18977201]; Ppp2cal1 [DOMINO, Lit-BM-17; PMID 18977201]